L-histidine biosynthesis in Geodermatophilus dictyosporus

Class: Amino-acid biosynthesis. Proteins placed by automatic annotation (unreviewed entries).

Sub-pathway: L-histidine from 5-phospho-alpha-D-ribose 1-diphosphate
Step 1 of 9: ATP phosphoribosyltransferase (EC 2.4.2.17). Genes: hisG (SAMN05660464_3089, A0A1I5Q1C6)
  1-(5-phospho-beta-D-ribosyl)-ATP + diphosphate = 5-phospho-alpha-D-ribose 1-diphosphate + ATP [RHEA:18473]
Step 2 of 9: phosphoribosyl-ATP diphosphatase (EC 3.6.1.31). Genes: SAMN05660464_3088 (A0A1I5Q1K4)
  1-(5-phospho-beta-D-ribosyl)-ATP + H2O = 1-(5-phospho-beta-D-ribosyl)-5'-AMP + diphosphate + H(+) [RHEA:22828]
Step 3 of 9: phosphoribosyl-AMP cyclohydrolase (EC 3.5.4.19); phosphoribosyl-ATP diphosphatase (EC 3.6.1.31). Genes: hisI (SAMN05660464_2973, A0A1I5PV56)
  1-(5-phospho-beta-D-ribosyl)-5'-AMP + H2O = 1-(5-phospho-beta-D-ribosyl)-5-[(5-phospho-beta-D-ribosylamino)methylideneamino]imidazole-4-carboxamide [RHEA:20049]
  1-(5-phospho-beta-D-ribosyl)-ATP + H2O = 1-(5-phospho-beta-D-ribosyl)-5'-AMP + diphosphate + H(+) [RHEA:22828]
Step 4 of 9: 1-(5-phosphoribosyl)-5-[(5-phosphoribosylamino)methylideneamino]imidazole-4-carboxamide isomerase (EC 5.3.1.16). Genes: hisA (SAMN05660464_2963, A0A1I5PTE0)
  1-(5-phospho-beta-D-ribosyl)-5-[(5-phospho-beta-D-ribosylamino)methylideneamino]imidazole-4-carboxamide = 5-[(5-phospho-1-deoxy-D-ribulos-1-ylimino)methylamino]-1-(5-phospho-beta-D-ribosyl)imidazole-4-carboxamide [RHEA:15469]
Step 5 of 9: imidazole glycerol-phosphate synthase (EC 4.3.2.10). Genes: hisF (SAMN05660464_2965, A0A1I5PTK5)
  5-[(5-phospho-1-deoxy-D-ribulos-1-ylimino)methylamino]-1-(5-phospho-beta-D-ribosyl)imidazole-4-carboxamide + L-glutamine = D-erythro-1-(imidazol-4-yl)glycerol 3-phosphate + 5-amino-1-(5-phospho-beta-D-ribosyl)imidazole-4-carboxamide + L-glutamate + H(+) [RHEA:24793]
Step 5 of 9: imidazole glycerol-phosphate synthase (EC 4.3.2.10); glutaminase (EC 3.5.1.2). Genes: hisH (SAMN05660464_2952, A0A1I5PTK7)
  5-[(5-phospho-1-deoxy-D-ribulos-1-ylimino)methylamino]-1-(5-phospho-beta-D-ribosyl)imidazole-4-carboxamide + L-glutamine = D-erythro-1-(imidazol-4-yl)glycerol 3-phosphate + 5-amino-1-(5-phospho-beta-D-ribosyl)imidazole-4-carboxamide + L-glutamate + H(+) [RHEA:24793]
  L-glutamine + H2O = L-glutamate + NH4(+) [RHEA:15889]
Step 6 of 9: imidazoleglycerol-phosphate dehydratase (EC 4.2.1.19). Genes: hisB (SAMN05660464_2949, A0A1I5PS76)
  D-erythro-1-(imidazol-4-yl)glycerol 3-phosphate = 3-(imidazol-4-yl)-2-oxopropyl phosphate + H2O [RHEA:11040]
Step 7 of 9: histidinol-phosphate transaminase (EC 2.6.1.9). Genes: hisC (SAMN05660464_2948, A0A1I5PSB8)
  L-histidinol phosphate + 2-oxoglutarate = 3-(imidazol-4-yl)-2-oxopropyl phosphate + L-glutamate [RHEA:23744]
Step 8 of 9: histidinol-phosphatase (EC 3.1.3.15). Genes: SAMN05660464_4057 (A0A1I5SLV5)
  L-histidinol phosphate + H2O = L-histidinol + phosphate [RHEA:14465]
Step 9 of 9: histidinol dehydrogenase (EC 1.1.1.23). Genes: hisD (SAMN05660464_2947, A0A1I5PSY1)
  L-histidinol + 2 NAD(+) + H2O = L-histidine + 2 NADH + 3 H(+) [RHEA:20641]
